CDP-diacylglycerol biosynthesis in Paraburkholderia megapolitana

Class: Phospholipid metabolism. Proteins placed by automatic annotation (unreviewed entries).

Sub-pathway: CDP-diacylglycerol from sn-glycerol 3-phosphate
Step 3 of 3: phosphatidate cytidylyltransferase (EC 2.7.7.41). Genes: SAMN05192543_105302 (A0A1I3NAU8)
  a 1,2-diacyl-sn-glycero-3-phosphate + CTP + H(+) = a CDP-1,2-diacyl-sn-glycerol + diphosphate [RHEA:16229]
